Hydrogen sulfide biosynthesis in Gordonia sputi NBRC 100414

Class: Sulfur metabolism. Proteins placed by automatic annotation (unreviewed entries).

Sub-pathway: sulfite from sulfate
Step 1 of 3: sulfate adenylyltransferase (EC 2.7.7.4); adenylyl-sulfate kinase (EC 2.7.1.25). Genes: cysC (GOSPT_044_00010, H5TXY6)
  sulfate + ATP + H(+) = adenosine 5'-phosphosulfate + diphosphate [RHEA:18133]
  adenosine 5'-phosphosulfate + ATP = 3'-phosphoadenylyl sulfate + ADP + H(+) [RHEA:24152]
Step 2 of 3: adenylyl-sulfate kinase (EC 2.7.1.25). Genes: cysC (GOSPT_045_00460, H5TY52)
  adenosine 5'-phosphosulfate + ATP = 3'-phosphoadenylyl sulfate + ADP + H(+) [RHEA:24152]
